A KEGG organism pathway
Organism: Methanococcoides orientis (Prokaryotes > Archaea > Methanobacteriota > Methanococcoides)
Projected from a reference pathway through KEGG orthologs, so not all of it need apply to this organism.

Interactions and regulation (reference wiring, genes placed by orthology):
J7W08_07340 [cheA] activates J7W08_07350 [cheY] and J7W08_07345 [cheB] by phosphorylation.
J7W08_07345 [cheB] activates and inhibits J7W08_07365 [mcp] by demethylation.
J7W08_07365 [mcp] activates the complex of J7W08_07360 [cheW] + J7W08_07340 [cheA].
J7W08_07350 [cheY] dissociates from J7W08_07335 [cheC].
J7W08_07335 [cheC] binds J7W08_07330 [cheD].
J7W08_07330 [cheD] activates J7W08_07365 [mcp].
J7W08_07325 [cheR] activates and inhibits J7W08_07365 [mcp] by methylation.

Genes:
J7W08_07365: PAS domain-containing protein [K03406]
J7W08_07340: chemotaxis protein CheW [K03407; EC 2.7.13.3]
J7W08_07360: chemotaxis protein CheW [K03408]
J7W08_07350: response regulator [K03413]
J7W08_07335: chemotaxis protein CheC [K03410]
J7W08_07345: chemotaxis response regulator protein-glutamate methylesterase [K03412; EC 3.1.1.61, 3.5.1.44]
J7W08_07330: chemotaxis protein CheD [K03411; EC 3.5.1.44]
J7W08_07325: protein-glutamate O-methyltransferase CheR [K00575; EC 2.1.1.80]

The pathway described above: Bacterial chemotaxis - Methanococcoides orientis
KEGG pathway melo02030
Class: Cellular Processes > Cell motility
